A KEGG organism pathway
Organism: Thiolapillus brandeum (Prokaryotes > Bacteria > other Gammaproteobacteria > Thiolapillus)
Genes are placed on KEGG's reference pathway by orthology. The organism may not use every step.

Reaction sequence 1
(1) D-Fructose 6-phosphate <=> D-Mannose 6-phosphate. D-Mannose 6-phosphate <=> D-Fructose 6-phosphate (R00772, EC 5.3.1.8). Catalysed by mannose-1-phosphate guanylyltransferase / mannose-6-phosphate isomerase: TBH_C0589.
(2) D-Mannose 6-phosphate <=> D-Mannose 1-phosphate (R01818, EC 5.4.2.8). Catalysed by phosphomannomutase: TBH_C1593; phosphomannomutase / phosphoglucomutase: TBH_C1019.
(3) D-Mannose 1-phosphate => GDP-mannose. GTP + D-Mannose 1-phosphate <=> Diphosphate + GDP-mannose (R00885, EC 2.7.7.13). Catalysed by mannose-1-phosphate guanylyltransferase / mannose-6-phosphate isomerase: TBH_C0589.

Further reactions
- D-Fructose => D-Fructose 6-phosphate. ATP + D-Fructose <=> ADP + D-Fructose 6-phosphate (R00760, EC 2.7.1.4). Catalysed by fructokinase: TBH_C0642.
- D-Fructose 6-phosphate => D-Fructose 1,6-bisphosphate. ATP + D-Fructose 6-phosphate <=> ADP + D-Fructose 1,6-bisphosphate (R00756, EC 2.7.1.11). Catalysed by ATP-dependent phosphofructokinase / diphosphate-dependent phosphofructokinase: pfkA (TBH_C0104), pfkA (TBH_C2415).
- D-Fructose 6-phosphate <=> D-Fructose 1,6-bisphosphate. Diphosphate + D-Fructose 6-phosphate <=> Orthophosphate + D-Fructose 1,6-bisphosphate (R00764, EC 2.7.1.90). Catalysed by ATP-dependent phosphofructokinase / diphosphate-dependent phosphofructokinase: pfkA.
- D-Fructose 1,6-bisphosphate <=> D-Glyceraldehyde 3-phosphate. D-Fructose 1,6-bisphosphate <=> Glycerone phosphate + D-Glyceraldehyde 3-phosphate (R01068, EC 4.1.2.13). Catalysed by fructose-bisphosphate aldolase, class I: TBH_C1778; fructose-bisphosphate aldolase, class II: TBH_C2575.
- D-Glyceraldehyde 3-phosphate <=> Glycerone phosphate (R01015, EC 5.3.1.1). Catalysed by triosephosphate isomerase (TIM): TBH_C1212.
- D-Fructose => D-Fructose 1-phosphate. ATP + D-Fructose <=> ADP + D-Fructose 1-phosphate (R00866, EC 2.7.1.3). Catalysed by ketohexokinase: TBH_C0398.
- D-Fructose 1-phosphate <=> Glycerone phosphate + D-Glyceraldehyde (R02568, EC 4.1.2.13). Catalysed by fructose-bisphosphate aldolase, class I: TBH_C1778; fructose-bisphosphate aldolase, class II: TBH_C2575.
- D-Mannose => D-Mannose 6-phosphate. Protein N(pi)-phospho-L-histidine + D-Mannose <=> Protein histidine + D-Mannose 6-phosphate (R02630, EC 2.7.1.191). Catalysed by mannose PTS system EIIA component: TBH_C0430.

Name of this pathway: Fructose and mannose metabolism - Thiolapillus brandeum
KEGG pathway tbn00051
Class: Metabolism > Carbohydrate metabolism

Modules complete in this genome
- GDP-Man biosynthesis, Fru-6P => GDP-Man (M01000)
